Chorismate biosynthesis in Scopulibacillus darangshiensis

Class: Metabolic intermediate biosynthesis. Proteins placed by automatic annotation (unreviewed entries).

Sub-pathway: chorismate from D-erythrose 4-phosphate and phosphoenolpyruvate
Step 2 of 7: 3-dehydroquinate synthase (EC 4.2.3.4). Genes: aroB (EV207_102131, A0A4R2PC33)
  7-phospho-2-dehydro-3-deoxy-D-arabino-heptonate = 3-dehydroquinate + phosphate [RHEA:21968]
Step 3 of 7: 3-dehydroquinate dehydratase (EC 4.2.1.10). Genes: aroQ (EV207_10354, A0A4R2PAP6)
  3-dehydroquinate = 3-dehydroshikimate + H2O [RHEA:21096]
Step 4 of 7: shikimate dehydrogenase (NADP(+)) (EC 1.1.1.25). Genes: aroE (EV207_101295, A0A4V2SNS0)
  shikimate + NADP(+) = 3-dehydroshikimate + NADPH + H(+) [RHEA:17737]
Step 5 of 7: shikimate kinase (EC 2.7.1.71). Genes: aroK (EV207_10338, A0A4R2P8J4)
  shikimate + ATP = 3-phosphoshikimate + ADP + H(+) [RHEA:13121]
Step 6 of 7: 3-phosphoshikimate 1-carboxyvinyltransferase (EC 2.5.1.19). Genes: aroA (EV207_11670, A0A4R2P3M3), aroA (EV207_102122, A0A4R2P9M4)
  3-phosphoshikimate + phosphoenolpyruvate = 5-O-(1-carboxyvinyl)-3-phosphoshikimate + phosphate [RHEA:21256]
Step 7 of 7: chorismate synthase (EC 4.2.3.5). Genes: aroC (EV207_102132, A0A4R2P9N5)
  5-O-(1-carboxyvinyl)-3-phosphoshikimate = chorismate + phosphate [RHEA:21020]
